Organism: Solanum tuberosum
Source: MapMan bin assignment (PLAZA 5.0)

Factor (4):
- LOC102585459 (elongation factor TuA, chloroplastic)
- LOC102584165 (elongation factor TuB, chloroplastic)
- LOC102602312 (elongation factor Tu, mitochondrial)
- LOC102580988 (elongation factor Tu, mitochondrial-like)

Factor (2):
EFTS, LOC102602783

Factor (2):
LOC102586599, LOC102584198

Factor (1):
LOC102594735

MapMan bin: Protein biosynthesis > organelle machinery > translation elongation
Identifier: 17.7.4
Parent bin: Protein biosynthesis > organelle machinery
Child terms with annotated genes: Protein biosynthesis > organelle machinery > translation elongation > elongation factor (EF-Tu) (4); Protein biosynthesis > organelle machinery > translation elongation > elongation factor (EF-Ts) (2); Protein biosynthesis > organelle machinery > translation elongation > elongation factor (EF-G) (2); Protein biosynthesis > organelle machinery > translation elongation > elongation factor (EF-P) (1)
